A pathway in Sus scrofa.

How the pathway is wired:
- POMC stimulates MC1R (PMID 20381640, 7757071)
- MC1R binds GNAS
- GNAS stimulates (ADCY9, ADCY4, ADCY2)
- ASIP -| MC1R (PMID 20381640, 7757071)
- Dopamine -| GPR143 (PMID 18828673)
- GPR143 -> MITF (PMID 27720922)
- GPR143 stimulates (GNAQ, GNA15) (PMID 28632878, 16524428)
- GPR143 -> SERPINF1 (dashed line; PMID 29761529, 32276449)
- GPR143 -> VEGFA (dashed line)
- L-tyrosine -> L-DOPA (catalysed by TYR; PMID 28911859)
- L-tyrosine -> DQ
- L-DOPA -> DQ
- L-DOPA stimulates GPR143 (PMID 28632878, 18828673)
- DQ -> Dopachrome (Spontaneous cyclazation; PMID 28911859)
- Dopachrome -> DHI (Spontaneous Decarboxylation; PMID 28911859)
- Dopachrome -> DHICA (catalysed by DCT; PMID 28911859)
- DHI -> IQ
- CREB1 -> CREB1 (catalysed by PRKACA; PMID 2573431)
- ATP => (cAMP, PPi) (catalysed by (ADCY9, ADCY4, ADCY2))
- (cAMP, PPi) binds (PRKACB, PRKACA, PRKACG) (PMID 2573431)
- MITF drives transcription or translation of MITF (catalysed by CREB1; PMID 31949887)
- DCT drives transcription or translation of TYRP1:DCT:TYR complex (stimulated by MITF; PMID 27720922, 20201954)
- TYRP1 stimulates TYR (PMID 28911859)
- DCT stimulates TYR (PMID 28911859)
- GPR143 drives transcription or translation of GPR143
- GNA15 stimulates (PLCB1, PLCB3, PLCB2, PLCB4) (PMID 16524428)
- (PLCB1, PLCB3, PLCB2, PLCB4) => DAG
- DAG stimulates PRKCB (PMID 27428965)
- PRKCB stimulates TYR (PMID 27428965)
- (PMEL, MLANA) drives transcription or translation of PMEL:MLANA complex (stimulated by MITF; PMID 28911859, 30705290, 20201954)
- MLANA -> GPR143 (PMID 19717472)
- MLANA -> PMEL (PMID 19717472)
- (ARRB2, ARRB1) -> GPR143 (dashed line; commonly accepted that arrestins can directly induce GPCR degradation by a process distinct from internalization, i.e. by promoting receptor ubiquitination through recruitment of E3 ligases and subsequent lysosomal and/or proteasomal-mediated destruction; PMID 16524428)
- PLCB4 -> IP3 (PMID 16524428)
- IP3 stimulates ITPR1
- ITPR1 -> Ca²⁺
- Ca²⁺ stimulates PRKCB (PMID 27428965)

Also drawn, without a connecting line: TYRP1; TYR

Members (30): ADCY9, SERPINF1, PMEL, GNAQ, PRKACB, TYRP1, GNA15, ADCY4, ASIP, VEGFA, POMC, PRKACA, ARRB2, PRKACG, DCT, TYR, ADCY2, PLCB1, ARRB1, GNAS, MITF, MC1R, PLCB3, PLCB2, GPR143, CREB1, PLCB4, PRKCB, MLANA, ITPR1

Compounds: IP3, cAMP, Ca²⁺, L-tyrosine, Dopachrome, L-DOPA, DHICA, ATP, IQ, PPi, DAG, Dopamine, DQ, DHI

Pathway name: GPR143 in melanocytes and retinal pigment epithelium cells
Sus scrofa pathway, WikiPathways WP4941
This pathway was inferred from Homo sapiens pathway WP4941.gpml (WP4941_r140129) with a 97.0% conversion rate.
Classified as: melanocyte; disease pathway; ocular albinism; retinal pigment epithelial cell

A disease model demonstrating the potential place of the GPR143 gene in the pathogenesis of ocular albinism type 1. The latter shows the interactions between GPR143 and the different genes responsible for melanogenesis as well as growth factors such as SERPINF1 and VEGF in melanocytes or the retinal pigment epithelium.

Notes on components:
- CREB1: phosphorylated by PRKACA/B/G
Literature for components:
- PRKCB: PMID 27428965
References:
- Figueroa AG et al. (2020) A G-Protein Coupled Receptor and Macular Degeneration. Cells. PMID 32276449
- . PMID 28632878
- Schiaffino MV (2010) Signaling pathways in melanosome biogenesis and pathology. Int J Biochem Cell Biol. PMID 20381640
- Gonzalez GA et al. (1989) Cyclic AMP stimulates somatostatin gene transcription by phosphorylation of CREB at serine 133. Cell. PMID 2573431
- Pillaiyar T et al. (2017) Recent development of signaling pathways inhibitors of melanogenesis. Cell Signal. PMID 28911859
- De Filippo E et al. (2017) Interaction between G Protein-Coupled Receptor 143 and Tyrosinase: Implications for Understanding Ocular Albinism Type 1. J Invest Dermatol. PMID 27720922
- Innamorati G et al. (2006) The melanosomal/lysosomal protein OA1 has properties of a G protein-coupled receptor. Pigment Cell Res. PMID 16524428
- Vachtenheim J et al. (2010) "Transcription physiology" of pigment formation in melanocytes: central role of MITF. Exp Dermatol. PMID 20201954
- . PMID 31949887
- Giordano F et al. (2009) The ocular albinism type 1 (OA1) G-protein-coupled receptor functions with MART-1 at early stages of melanogenesis to control melanosome identity and composition. Hum Mol Genet. PMID 19717472
- D'Mello SA et al. (2016) Signaling Pathways in Melanogenesis. Int J Mol Sci. PMID 27428965
- Wilson BD et al. (1995) Structure and function of ASP, the human homolog of the mouse agouti gene. Hum Mol Genet. PMID 7757071
- Möller K et al. (2019) MITF has a central role in regulating starvation-induced autophagy in melanoma. Sci Rep. PMID 30705290
- Hoashi T et al. (2005) MART-1 is required for the function of the melanosomal matrix protein PMEL17/GP100 and the maturation of melanosomes. J Biol Chem. PMID 15695812
- McKay BS (2019) Pigmentation and vision: Is GPR143 in control? J Neurosci Res. PMID 29761529
- Lopez VM et al. (2008) L-DOPA is an endogenous ligand for OA1. PLoS Biol. PMID 18828673